Terpenoid backbone biosynthesis in Lactobacillus coleohominis 101 4 CHN
Subsystem of AGORA2 Lactobacillus coleohominis 101 4 CHN, a genome-scale metabolic model of Lactobacillus coleohominis 101 4 CHN, version 2.01. It holds 3 reactions and 2 genes.
Reactions are grouped by the subsystem they have in other AGORA2 strains.

1. 4-(cytidine 5-diphospho)-2-C-methyl-D-erythritol kinase, EC 2.7.1.148
   4-(cytidine 5-diphospho)-2-C-methyl-D-erythritol + ATP => 2-phospho-4-(cytidine 5-diphospho)-2-C-methyl-D-erythritol + ADP + H+  (cytoplasm)
   Genes: g.2455.peg.814

2. 1-deoxy-D-xylulose 5-phosphate synthase, EC 4.1.3.37
   Glyceraldehyde 3-phosphate + H+ + Pyruvate => CO2 + 1-deoxy-D-xylulose 5-phosphate  (cytoplasm)
   Genes: 575594.3.269.peg

3. 1-deoxy-D-xylulose reductoisomerase, EC 1.1.1.267
   1-deoxy-D-xylulose 5-phosphate + H+ + NADPH => 2-C-methyl-D-erythritol 4-phosphate + NADP+  (cytoplasm)

Genes: g.2455.peg.814, 575594.3.269.peg